Carbohydrate-active enzymes of one genome, by CAZy family (locus or protein name [GenBank protein]).
Glycoside Hydrolases (GH) in 17 proteins; GlycosylTransferases (GT) in 22 proteins; Polysaccharide Lyases (PL) in 1 proteins; Carbohydrate Esterases (CE) in 3 proteins; Carbohydrate-Binding Modules (CBM) in 5 proteins

GH3
  SOI74_09780 (NagZ) [WPP83041.1]
GH23
  SOI74_08235 [WPP86256.1]
  SOI74_04565 (SlT) [WPP85590.1]
  SOI74_02795 [WPP85276.1]
  SOI74_02780 (YfhD) [WPP85273.1]
GH23+CBM50+CBM50+CBM50+CBM50+CBM50+CBM50+CBM50+CBM50
  SOI74_12950 (MltD) [WPP83624.1]
GH24
  SOI74_18890 [WPP84733.1]
GH25
  SOI74_08290 (YegX) [WPP86267.1]
GH103
  SOI74_07315 [WPP86095.1]
  SOI74_01190 (MltB) [WPP84980.1]
GH108
  SOI74_13705 [WPP83765.1]
  SOI74_12065 [WPP83455.1]
  SOI74_18365 [WPP84635.1]
GHnc
  SOI74_02225 (MltG) [WPP85172.1]
  SOI74_01195 [WPP84981.1]
GT2
  SOI74_07645 [WPP86153.1]
  SOI74_07650 [WPP86154.1]
  SOI74_04145 [WPP85521.1]
  SOI74_13795 [WPP83782.1]
  SOI74_02010 (IcaA) [WPP85132.1]
  SOI74_00355 (PgaC) [WPP84822.1]
  SOI74_12340 (PgaC) [WPP83508.1]
GT4
  SOI74_09790 [WPP86490.1]
  SOI74_09465 (LpsB) [WPP82981.1]
  SOI74_04155 [WPP85523.1]
GT19
  SOI74_16290 (LpxB) [WPP84244.1]
GT20
  SOI74_11240 (OtsA) [WPP83304.1]
GT28
  SOI74_06415 (MurG) [WPP85930.1]
GT30
  SOI74_06300 (KdtA) [WPP85907.1]
GT51
  SOI74_12610 (MtgA) [WPP83558.1]
  SOI74_01015 (MrcB) [WPP84948.1]
  SOI74_05445 (PonA) [WPP85751.1]
GT119
  SOI74_08525 (FtsW) [WPP86314.1]
  SOI74_01185 (RodA) [WPP84979.1]
GT123
  SOI74_07640 [WPP86152.1]
GTnc
  SOI74_07600 [WPP86144.1]
  SOI74_07635 (fragment) [WPP86151.1]
PL42
  SOI74_18385 [WPP84639.1]
CE4
  SOI74_06495 (PuuE) [WPP85946.1]
CE4+GH153
  SOI74_12335 (PgaB) [WPP83507.1]
CE11
  SOI74_06385 (LpxC) [WPP85924.1]
CBM50
  SOI74_08170 [WPP86249.1]
  SOI74_11325 (LysM) [WPP83321.1]
  SOI74_01735 (NlpD) [WPP85079.1]
CBM50+GH24
  SOI74_06570 [WPP85960.1]

The entry described above is Acinetobacter pittii 564U.